ATP5IF1: predicted functional interactions
Reactome functional interaction network. Organism: Homo sapiens.

- ATP5IF1 has a predicted functional interaction (classifier score) with ATP5F1A (0.91), ATP5F1B (0.93), GSK3B (0.91), PIK3CA (0.91).